Gut microbiome atlas model msp_0675: Reactions with no subsystem (part 3 of 3)
Organism: Sutterella sp. CAG:521 (metagenomic species pangenome msp_0675)
436 reactions.

- S-Adenosyl-L-methionine + DNA adenine → S-Adenosyl-homocysteine + H+ + DNA 6-methylaminopurine in the cytosol. rxn06285 (EC 2.1.1.72), no gene assigned.
- tRNA uridine → tRNA pseudouridine in the cytosol. tRNA-uridine uracilmutase (EC 5.4.99.12), no gene assigned.
- H2O + alpha-L-Fucoside → Alcohol + L-Fucose in the cytosol. alpha-L-fucoside fucohydrolase (EC 3.2.1.51), no gene assigned.
- (R)-3-Hydroxyacyl-CoA ⇌ H2O + cis-2,3-Dehydroacyl-CoA in the cytosol. (3R)-3-Hydroxyacyl-CoA hydro-lyase (EC 4.2.1.17), no gene assigned.
- H2O + ADP-D-ribosyl-[dinitrogen reductase] ⇌ ADP-D-ribose + [Dinitrogen reductase] in the cytosol. ADP-D-ribosyl-[dinitrogen reductase] ADPribosylhydrolase (EC 3.2.2.24), no gene assigned.
- ATP + [L-Glutamate:ammonia ligase (ADP-forming)] → PPi + Adenylyl-[L-glutamate:ammonia ligase (ADP-forming)] in the cytosol. ATP:[L-glutamate:ammonia ligase (ADP-forming)] adenylyltransferase (EC 2.7.7.42), no gene assigned.
- Base Q + tRNA guanine → H+ + Guanine + tRNA queuine in the cytosol. tRNA-guanine:queuine tRNA-ribosyltransferase (EC 2.4.2.29), no gene assigned.
- H2O + Monoamide of a dicarboxylic acid → NH3 + Dicarboxylate in the cytosol. Monoamide of a dicarboxylic acid amidohydrolase (EC 3.5.1.3), no gene assigned.
- H2O + Monocarboxylic acid amide → NH3 + Carboxylic acid in the cytosol. Monocarboxylic acid amide amidohydrolase (EC 3.5.1.4), no gene assigned.
- NAD + Protein dithiol → NADH + H+ + Protein disulfide in the cytosol. NADH:protein-disulfide oxidoreductase (EC 1.8.1.8), no gene assigned.
- NADP + Protein dithiol ⇌ NADPH + H+ + Protein disulfide in the cytosol. NADPH:protein-disulfide oxidoreductase (EC 1.8.1.8), no gene assigned.
- UDP-glucose + (Glycerophosphate)n ⇌ UDP + alpha-D-Glucosylpoly(glycerol phosphate) in the cytosol. UDPglucose:poly(glycerol-phosphate) alpha-D-glucosyltransferase (EC 2.4.1.52), no gene assigned.
- H2O + S-(2-Hydroxyacyl)glutathione → GSH + 2-Hydroxy carboxylate in the cytosol. S-(2-Hydroxyacyl)glutathione hydrolase (EC 3.1.2.6), no gene assigned.
- 2 GSH + 2 H+ + Arsenate ⇌ H2O + Oxidized glutathione + Arsenite in the cytosol. arsenate reductase (EC 1.20.4.1), no gene assigned.
- H+ + Amino acid + (5-L-Glutamyl)-peptide ⇌ Peptide + 5-L-Glutamyl amino acid in the cytosol. (5-Glutamyl)-peptide:amino-acid 5-glutamyltransferase (EC 2.3.2.2), no gene assigned.
- H+ + Se-Methylselenocysteine + (5-L-Glutamyl)-peptide ⇌ 5-L-Glutamyl-Se-methylselenocysteine + Peptide in the cytosol. (5-Glutamyl)-peptide:amino-acid 5-glutamyltransferase (EC 2.3.2.2), no gene assigned.
- H2O + N-Substituted aminoacyl-tRNA → H+ + tRNA + N-Substituted amino acid in the cytosol. Aminoacyl-tRNA aminoacylhydrolase (EC 3.1.1.29), no gene assigned.
- H2O + DGDG → Galactose + MGDG in the cytosol. Digalactosyl-diacylglycerol galactohydrolase (EC 3.2.1.22), no gene assigned.
- H2O + GM1 → Galactose + GM2 in the cytosol. D-Galactosyl-N-acetyl-D-galactosaminyl-(N-acetylneuraminyl)-D- (EC 3.2.1.23), no gene assigned.
- H2O + Cyanoglycoside → D-Glucose + Cyanohydrin in the cytosol. Cyanoglycoside glucohydrolase (EC 3.2.1.21), no gene assigned.
- cis-3-Chloro-2-propene-1-ol → 2 H+ + cis-3-Chloroallyl aldehyde in the cytosol. rxn06889 (EC 1.1.1.1), no gene assigned.
- H2O + Formyl-L-methionyl peptide ⇌ Formate + H+ + Methionyl peptide in the cytosol. Formyl-L-methionyl peptide amidohydrolase (EC 3.5.1.88), no gene assigned.
- H2O + H+ + N-Carbamoyl-L-amino acid ⇌ CO2 + NH3 + L-Amino acid in the cytosol. N-carbamoyl-L-amino acid amidohydrolase (EC 3.5.1.87), no gene assigned.
- H2O + Amide → NH3 + Carboxylic acid in the cytosol. rxn07056 (EC 3.5.1.1, 3.5.1.2, 3.5.1.3, 3.5.1.4, 3.5.1.5, 3.5.1.6, 3.5.1.12, 3.5.1.19, 3.5.1.20, 3.5.1.29, 3.5.1.30, 3.5.1.35, 3.5.1.38, 3.5.1.42, 3.5.1.43, 3.5.1.44), no gene assigned.
- NADH + H+ + Chinone → NAD + Quinol in the cytosol. NADH:quinone oxidoreductase (EC 1.6.5.2), no gene assigned.
- ATP + H+ + ddca + 2-Acyl-sn-glycero-3-phosphoethanolamine dodecanoyl → PPi + AMP + phosphatidylethanolamine didodecanoyl in the cytosol. 2-acyl-glycerophospho-ethanolamine acyltransferase (n-C12:0) (EC 2.3.1.40), no gene assigned.
- ATP + H+ + ddca + 2-Acyl-sn-glycero-3-phosphoglycerol dodecanoyl → PPi + AMP + Phosphatidylglycerol didodecanoyl in the cytosol. 2-acyl-glycerophospho-glycerol acyltransferase (n-C12:0) (EC 2.3.1.40), no gene assigned.
- NADPH + H+ + Acetoacetyl-ACP → NADP + (R)-3-Hydroxyacyl-[acyl-carrier protein] in the cytosol. 3-oxoacyl-[acyl-carrier-protein] reductase (n-C4:0) (EC 1.1.1.100), no gene assigned.
- H+ + Malonyl-acyl-carrierprotein- + cis-dec-3-enoyl-[acyl-carrier protein] → CO2 + ACP + 3-oxo-cis-dodec-5-enoyl-[acyl-carrier protein] in the cytosol. 3-oxoacyl-[acyl-carrier-protein] synthase (n-C12:1) (EC 2.3.1.41), no gene assigned.
- NADPH + H+ + 3-oxo-cis-dodec-5-enoyl-[acyl-carrier protein] → NADP + (R)-3-hydroxy-cis-dodec-5-enoyl-[acyl-carrier protein] in the cytosol. 3-oxoacyl-[acyl-carrier-protein] reductase (n-C12:1) (EC 1.1.1.100), no gene assigned.
- AMP + ITP ⇌ ADP + IDP in the cytosol. adentylate kinase (ITP) (EC 2.7.4.3), no gene assigned.
- S-Adenosyl-L-methionine + S + Dethiobiotin → L-Methionine + H+ + BIOT + 5'-Deoxyadenosine in the cytosol. Biotin synthase (EC 2.8.1.6), no gene assigned.
- ATP + 1,2-Diacyl-sn-glycerol didodecanoyl → ADP + 1,2-didodecanoyl-sn-glycerol 3-phosphate in the cytosol. diacylglycerol kinase (n-C12:0) (EC 2.7.1.107), no gene assigned.
- ATP + 1,2-Diacyl-sn-glycerol ditetradecanoyl → ADP + 1,2-ditetradecanoyl-sn-glycerol 3-phosphate in the cytosol. diacylglycerol kinase (n-C14:0) (EC 2.7.1.107), no gene assigned.
- ATP + 1,2-Diacyl-sn-glycerol ditetradec-7-enoyl → ADP + 1,2-ditetradec-7-enoyl-sn-glycerol 3-phosphate in the cytosol. diacylglycerol kinase (n-C14:1) (EC 2.7.1.107), no gene assigned.
- ATP + 1,2-Diacyl-sn-glycerol dihexadecanoyl → ADP + 1,2-dihexadecanoyl-sn-glycerol 3-phosphate in the cytosol. diacylglycerol kinase (n-C16:0) (EC 2.7.1.107), no gene assigned.
- ATP + 1,2-Diacyl-sn-glycerol dihexadec-9-enoyl → ADP + 1,2-dihexadec-9-enoyl-sn-glycerol 3-phosphate in the cytosol. diacylglycerol kinase (n-C16:1) (EC 2.7.1.107), no gene assigned.
- ATP + 1,2-Diacyl-sn-glycerol dioctadecanoyl → ADP + 1,2-dioctadecanoyl-sn-glycerol 3-phosphate in the cytosol. diacylglycerol kinase (n-C18:0) (EC 2.7.1.107), no gene assigned.
- ATP + 1,2-Diacyl-sn-glycerol dioctadec-11-enoyl → ADP + 1,2-dioctadec-11-enoyl-sn-glycerol 3-phosphate in the cytosol. diacylglycerol kinase (n-C18:1) (EC 2.7.1.107), no gene assigned.
- NADH + H+ + trans-3-cis-5-dodecenoyl-[acyl-carrier protein] → NAD + cis-dodec-5-enoyl-[acyl-carrier protein] in the cytosol. enoyl-[acyl-carrier-protein] reductase (NADH) (n-C12:1) (EC 1.3.1.9), no gene assigned.
- H+ + Malonyl-acyl-carrierprotein- + cis-dodec-5-enoyl-[acyl-carrier protein] → CO2 + ACP + 3-oxo-cis-myristol-7-eoyl-[acyl-carrier protein] in the cytosol. 3-oxoacyl-[acyl-carrier-protein] synthase (n-C14:1) (EC 2.3.1.41), no gene assigned.
- NADPH + H+ + 3-oxo-cis-myristol-7-eoyl-[acyl-carrier protein] → NADP + (R)-3-hydroxy-cis-myristol-7-eoyl-[acyl-carrier protein] in the cytosol. 3-oxoacyl-[acyl-carrier-protein] reductase (n-C14:1) (EC 1.1.1.100), no gene assigned.
- NADPH + H+ + trans-3-cis-5-dodecenoyl-[acyl-carrier protein] → NADP + cis-dodec-5-enoyl-[acyl-carrier protein] in the cytosol. enoyl-[acyl-carrier-protein] reductase (NADPH) (n-C12:1) (EC 1.3.1.10), no gene assigned.
- NADH + H+ + trans-3-cis-7-myristoleoyl-[acyl-carrier protein] → NAD + Tetradecenoyl-ACP in the cytosol. enoyl-[acyl-carrier-protein] reductase (NADH) (n-C14:1) (EC 1.3.1.9), no gene assigned.
- NADPH + H+ + trans-3-cis-7-myristoleoyl-[acyl-carrier protein] → NADP + Tetradecenoyl-ACP in the cytosol. enoyl-[acyl-carrier-protein] reductase (NADPH) (n-C14:1) (EC 1.3.1.10), no gene assigned.
- NADH + H+ + trans-3-cis-9-palmitoleoyl-[acyl-carrier protein] → NAD + Hexadecenoyl-ACP in the cytosol. enoyl-[acyl-carrier-protein] reductase (NADH) (n-C16:1) (EC 1.3.1.9), no gene assigned.
- NADPH + H+ + trans-3-cis-9-palmitoleoyl-[acyl-carrier protein] → NADP + Hexadecenoyl-ACP in the cytosol. enoyl-[acyl-carrier-protein] reductase (NADPH) (n-C16:1) (EC 1.3.1.10), no gene assigned.
- NADH + H+ + trans-octadec-2-enoyl-[acyl-carrier protein] → NAD + Octadecanoyl-ACP in the cytosol. enoyl-[acyl-carrier-protein] reductase (NADH) (n-C18:0) (EC 1.3.1.9), no gene assigned.
- Octadecanoyl-ACP + 1-octadecanoyl-sn-glycerol 3-phosphate → ACP + 1,2-dioctadecanoyl-sn-glycerol 3-phosphate in the cytosol. 1-octadecanoyl-sn-glycerol 3-phosphate O-acyltransferase (n-C18:0) (EC 2.3.1.51), no gene assigned.
- NADPH + H+ + trans-octadec-2-enoyl-[acyl-carrier protein] → NADP + Octadecanoyl-ACP in the cytosol. enoyl-[acyl-carrier-protein] reductase (NADPH) (n-C18:0) (EC 1.3.1.10), no gene assigned.
- NADH + H+ + trans-3-cis-11-vacceoyl-[acyl-carrier protein] → NAD + Octadecenoyl-ACP in the cytosol. enoyl-[acyl-carrier-protein] reductase (NADH) (n-C18:1) (EC 1.3.1.9), no gene assigned.
- NADPH + H+ + trans-3-cis-11-vacceoyl-[acyl-carrier protein] → NADP + Octadecenoyl-ACP in the cytosol. enoyl-[acyl-carrier-protein] reductase (NADPH) (n-C18:1) (EC 1.3.1.10), no gene assigned.
- H2O + (2E)-Octadecenoyl-CoA → (S)-3-Hydroxyoctadecanoyl-CoA in the cytosol. 3-hydroxyacyl-CoA dehydratase (3-hydroxyoctadecanoyl-CoA) (EC 4.2.1.17), no gene assigned.
- ATP + CoA + H+ + Decanoate → PPi + AMP + Decanoyl-CoA in the cytosol. fatty-acid-CoA ligase (decanoate transport via vectoral Co-A coupling) (EC 6.2.1.3), no gene assigned.
- ATP + CoA + H+ + ddca → PPi + AMP + Lauroyl-CoA in the cytosol. fatty-acid-CoA ligase (dodecanoate transport via vectoral Co-A coupling) (EC 6.2.1.3), no gene assigned.
- ATP + CoA + H+ + Hexanoate → PPi + AMP + Hexanoyl-CoA in the cytosol. fatty-acid-CoA ligase (hexanoate transport via vectoral Co-A coupling) (EC 6.2.1.3), no gene assigned.
- ATP + CoA + H+ + octanoate → PPi + AMP + Octanoyl-CoA in the cytosol. fatty-acid-CoA ligase (octanoate transport via vectoral Co-A coupling) (EC 6.2.1.3), no gene assigned.
- H2O + Glycerophosphoserine → L-Serine + Glycerol-3-phosphate in the cytosol. Glycerophosphodiester phosphodiesterase (Glycerophosphoserine) (EC 3.1.4.46), no gene assigned.
- L-Serine + CDP-diacylglycerol → CMP + phosphatidylserine (Ecoli) in the cytosol. Phosphatidylserine syntase (Ecoli) (EC 2.7.8.8), no gene assigned.
- H+ + phosphatidylserine (Ecoli) → CO2 + Phosphatidylethanolamine (Ecoli) in the cytosol. Phosphatidylserine decarboxylase (Ecoli) (EC 4.1.1.65), no gene assigned.
- H2O + Glycerophosphoglycerol → Glycerol-3-phosphate + Glycerol in the cytosol. Glycerophosphodiester phosphodiesterase (Glycerophosphoglycerol) (EC 3.1.4.46), no gene assigned.
- ATP + L-Lysine + H+ + tRNA(Lys) → PPi + AMP + L-Lysine-tRNA (Lys) in the cytosol. Lysyl-tRNA synthetase (EC 6.1.1.6), no gene assigned.
- H2O + two disacharide linked murein units, pentapeptide crosslinked tetrapeptide (A2pm->D-ala) (middle of chain) ⇌ Ala-Ala + two disacharide linked murein units, tripeptide crosslinked tetrapeptide (A2pm->D-ala) (middle of chain) in the cytosol. murein L,D-carboxypeptidase (murein5px4p) (periplasm) (EC 3.4.17.13), no gene assigned.
- H2O + two linked disacharide pentapeptide murein units (uncrosslinked, middle of chain) ⇌ Ala-Ala + two linked disacharide pentapeptide and tripeptide murein units (uncrosslinked, middle of chain) in the cytosol. murein L,D-carboxypeptidase (murein5p5p) (periplasm) (EC 3.4.17.13), no gene assigned.
- H2O + two disacharide linked murein units, pentapeptide corsslinked tripeptide (A2pm->A2pm) (middle of chain) ⇌ Ala-Ala + two disacharide linked murein units, tripeptide crosslinked tripeptide (A2pm->A2pm) (middle of chain) in the cytosol. murein L,D-carboxypeptidase (murein5px3p) (periplasm) (EC 3.4.17.13), no gene assigned.
- H2O + dIMP → Phosphate + H+ + Deoxyinosine in the cytosol. 5'-nucleotidase (dIMP) (EC 3.1.3.5), no gene assigned.
- ATP + Phosphate + H+ ⇌ ADP + PPi in the cytosol. polyphosphate kinase (EC 2.7.4.1), no gene assigned.
- H2O + UDP-N-acetylglucosamine → UMP + N-Acetyl-D-glucosamine1-phosphate in the cytosol. UDP-N-acetyl-D-glucosamine pyrophosphohydrolase (periplasm) (EC 3.6.1.45), no gene assigned.
- UTP + N-Acetyl-D-glucosamine1-phosphate ⇌ PPi + UDP-N-acetyl-D-galactosamine in the cytosol. UDP-N-acetylglucosamine diphosphorylase (EC 2.7.7.23), no gene assigned.
- H2O + UDP-N-acetyl-D-galactosamine → UMP + N-Acetyl-D-galactosamine 1-phosphate in the cytosol. UDP-N-acetyl-D-galactosamine pyrophosphohydrolase (periplasm) (EC 3.6.1.45), no gene assigned.
- ATP + N-Acetyl-D-glucosamine ⇌ ADP + N-Acetyl-D-glucosamine1-phosphate in the cytosol. ATP:N-acetyl-D-glucosamine 1-phosphotransferase (EC 2.7.1.162), no gene assigned.
- H2O + UDP-galactose → UMP + D-Galactose 1-phosphate in the cytosol. UDPgalactose pyrophosphohydrolase (EC 3.6.1.45), no gene assigned.
- H2O + UDPglucuronate → UMP + D-Glucuronate 1-phosphate in the cytosol. UDP-D-glucuronate pyrophosphohydrolase (periplasm) (EC 3.6.1.45), no gene assigned.
- UDP-glucose + glycogen(n-1) ⇌ UDP + Glycogen in the cytosol. glycogen synthase (UDPGlc) (EC 2.4.1.11), no gene assigned.
- Glycogen ⇌ branching glycogen in the cytosol. 1,4-alpha-glucan branching enzyme (glycogen -> bglycogen) (EC 2.4.1.18), no gene assigned.
- Amylose ⇌ Glycogen in the cytosol. 1,4-alpha-glucan branching enzyme (EC 2.4.1.18), no gene assigned.
- NADH + L-Glutamyl 5-phosphate ⇌ NAD + Phosphate + L-Glutamate5-semialdehyde in the cytosol. glutamate-5-semialdehyde dehydrogenase (EC 1.2.1.41), no gene assigned.
- ATP + CoA + H+ + hexacosanoate → PPi + AMP + Hexacosanoyl-CoA in the cytosol. fatty-acid--CoA ligase (n-C26:0), peroxisomal (EC 6.2.1.3), no gene assigned.
- ATP + CoA + H+ + tetracosanoate → PPi + AMP + Lignoceroyl-CoA in the cytosol. fatty-acid--CoA ligase (n-C24:0), peroxisomal (EC 6.2.1.3), no gene assigned.
- H2O + Octadecynoyl-ACP → H+ + ACP + octadecynoate in the cytosol. fatty-acyl-ACP hydrolase (EC 3.1.2.14), no gene assigned.
- ATP + CoA + H+ + octadecynoate → PPi + AMP + Octadecynoyl-CoA in the cytosol. fatty-acid--CoA ligase (octadecynoate) (EC 6.2.1.3), no gene assigned.
- H2O + trans-Hexacos-2-enoyl-CoA ⇌ (S)-3-Hydroxyhexacosyl-CoA in the cytosol. 3-hydroxyacyl-CoA dehydratase (3-hydroxyhexacosyl-CoA), peroxisomal (EC 4.2.1.17), no gene assigned.
- S + Dethiobiotin → 2 H+ + BIOT in the cytosol. biotin synthase (EC 2.8.1.6), no gene assigned.
- GDP + GTP ⇌ Phosphate + H+ + GppppG in the cytosol. ATP adenylyltransferase (EC 2.7.7.53), no gene assigned.
- Phosphate + H+ + P1-(5'-adenosyl),P4-(5'-guanosyl) tetraphosphate → ADP + GTP in the cytosol. ATP adenylyltransferase (EC 2.7.7.53), no gene assigned.
- AIR → Phosphate + Glycolaldehyde + Toxopyrimidine in the cytosol. 4-amino-5-hydroxymethyl-2-methylpyrimidine synthetase, no gene assigned.
- S-Adenosyl-L-methionine + Cytosine → S-Adenosyl-homocysteine + H+ + 5-Methylcytosine in the cytosol. cytosine 5-methyltransferase (EC 2.1.1.37), no gene assigned.
- NAD + GTP → NADP + GDP in the cytosol. NAD kinase (GTP) (EC 2.7.1.23), no gene assigned.
- NAD + dGTP → NADP + dGDP in the cytosol. NAD kinase (dGTP) (EC 2.7.1.23), no gene assigned.
- H+ + 3-Phosphoglycerate + dGTP ⇌ 1,3-Bisphospho-D-glycerate + dGDP in the cytosol. rxn90002 (EC 2.7.2.3), no gene assigned.
- H+ + dATP + 3-Phosphoglycerate ⇌ dADP + 1,3-Bisphospho-D-glycerate in the cytosol. rxn90003 (EC 2.7.2.3), no gene assigned.
- NAD + TTP → NADP + dTDP in the cytosol. NAD kinase (dTTP) (EC 2.7.1.23), no gene assigned.
- 3 H2O + 2,3-diketo5-methylthio-1-phosphopentane → Phosphate + Formate + 7 H+ + 4-methylthio 2-oxobutyrate in the cytosol. 2,3-diketo-5-methylthio-1-phosphopentane degradation reaction, no gene assigned.
- H2O + Phosphatidylglycerophosphate → Phosphate + H+ + Phospatidylglycerol (Ecoli) in the cytosol. Phosphatidylglycerol phosphate phosphatase (Ecoli) (EC 3.1.3.27), no gene assigned.
- 45 CDPglycerol + N-Acetyl-beta-D-mannosaminyl-1,4-N-acetyl-D- glucosaminyldiphosphoundecaprenol → 45 CMP + Prenol-45n teichoic acid in the cytosol. CDP-glycerol:poly(glycerophosphate) glycerophosphotransferase (EC 2.7.8.12), no gene assigned.
- 45 UDP-glucose + Prenol-45n teichoic acid → 45 UDP + Prenol-45n teichoic acid-glucose substituted in the cytosol. Poly(glycerol-phosphate) alpha-glucosyltransferase (EC 2.4.1.52), no gene assigned.
- CO2 + Diisoheptadecanoylphosphatidylethanolamine → 2 H+ + Diisoheptadecanoylphosphatidylserine in the cytosol. isoheptadecanoyl-phosphatidylserine decarboxylase (EC 4.1.1.65), no gene assigned.
- CO2 + Dianteisoheptadecanoylphosphatidylethanolamine → 2 H+ + Dianteisoheptadecanoylphosphatidylserine in the cytosol. anteisoheptadecanoyl-phosphatidylserine decarboxylase (EC 4.1.1.65), no gene assigned.
- CO2 + Diisotetradecanoylphosphatidylethanolamine → 2 H+ + Diisotetradecanoylphosphatidylserine in the cytosol. isotetradecanoyl-phosphatidylserine decarboxylase (EC 4.1.1.65), no gene assigned.
- CO2 + Diisopentadecanoylphosphatidylethanolamine → 2 H+ + Diisopentadecanoylphosphatidylserine in the cytosol. isopentadecanoyl-phosphatidylserine decarboxylase (EC 4.1.1.65), no gene assigned.
- CO2 + Dianteisopentadecanoylphosphatidylethanolamine → 2 H+ + Dianteisopentadecanoylphosphatidylserine in the cytosol. anteisopentadecanoyl-phosphatidylserine decarboxylase (EC 4.1.1.65), no gene assigned.
- CO2 + Diisohexadecanoylphosphatidylethanolamine → 2 H+ + Diisohexadecanoylphosphatidylserine in the cytosol. isohexadecanoyl-phosphatidylserine decarboxylase (EC 4.1.1.65), no gene assigned.
- ATP + 1,2-Diisoheptadecanoyl-sn-glycerol → ADP + 1,2-diisoheptadecanoyl-sn-glycerol 3-phosphate in the cytosol. isoheptadecanoyl-Diacylglycerol kinase (EC 2.7.1.107), no gene assigned.
- ATP + 1,2-Dianteisoheptadecanoyl-sn-glycerol → ADP + 1,2-dianteisoheptadecanoyl-sn-glycerol 3-phosphate in the cytosol. anteisoheptadecanoyl-Diacylglycerol kinase (EC 2.7.1.107), no gene assigned.
- ATP + 1,2-Diisotetradecanoyl-sn-glycerol → ADP + 1,2-diisotetradecanoyl-sn-glycerol 3-phosphate in the cytosol. isotetradecanoyl-Diacylglycerol kinase (EC 2.7.1.107), no gene assigned.
- ATP + 1,2-Diisopentadecanoyl-sn-glycerol → ADP + 1,2-diisopentadecanoyl-sn-glycerol 3-phosphate in the cytosol. isopentadecanoyl-Diacylglycerol kinase (EC 2.7.1.107), no gene assigned.
- ATP + 1,2-Dianteisopentadecanoyl-sn-glycerol → ADP + 1,2-dianteisopentadecanoyl-sn-glycerol 3-phosphate in the cytosol. anteisopentadecanoyl-Diacylglycerol kinase (EC 2.7.1.107), no gene assigned.
- ATP + 1,2-Diisohexadecanoyl-sn-glycerol → ADP + 1,2-diisohexadecanoyl-sn-glycerol 3-phosphate in the cytosol. isohexadecanoyl-Diacylglycerol kinase (EC 2.7.1.107), no gene assigned.
- 24 CDPglycerol + Diglucosyl-1,2 dipalmitoylglycerol → 24 CMP + Palmitoyllipoteichoic acid (n=24), linked, unsubstituted in the cytosol. palmitoyl-lipoteichoic acid synthesis (n=24), linked, unsubstituted (EC 2.7.8.12), no gene assigned.
- 24 UDP-glucose + Palmitoyllipoteichoic acid (n=24), linked, unsubstituted → 24 UDP + Palmitoyllipoteichoic acid (n=24), linked, glucose substituted in the cytosol. palmitoyl-lipoteichoic acid synthesis (n=24), linked, glucose substituted (EC 2.4.1.52), no gene assigned.
- 24 CDPglycerol + Diglucosyl-1,2 dimyristoylglycerol → 24 CMP + Myristoyllipoteichoic acid (n=24), linked, unsubstituted in the cytosol. myristoyl-lipoteichoic acid synthesis (n=24), linked, unsubstituted (EC 2.7.8.12), no gene assigned.
- 24 UDP-glucose + Myristoyllipoteichoic acid (n=24), linked, unsubstituted → 24 UDP + Myristoyllipoteichoic acid (n=24), linked, glucose substituted in the cytosol. myristoyl-lipoteichoic acid synthesis (n=24), linked, glucose substituted (EC 2.4.1.52), no gene assigned.
- 24 CDPglycerol + Diglucosyl-1,2 distearoylglycerol → 24 CMP + Stearoyllipoteichoic acid (n=24), linked, unsubstituted in the cytosol. stearoyl-lipoteichoic acid synthesis (n=24), linked, unsubstituted (EC 2.7.8.12), no gene assigned.
- 24 UDP-glucose + Stearoyllipoteichoic acid (n=24), linked, unsubstituted → 24 UDP + Stearoyllipoteichoic acid (n=24), linked, glucose substituted in the cytosol. stearoyl-lipoteichoic acid synthesis (n=24), linked, glucose substituted (EC 2.4.1.52), no gene assigned.
- 24 CDPglycerol + Diglucosyl-1,2 diisoheptadecanoylglycerol → 24 CMP + Isoheptadecanoyllipoteichoic acid (n=24), linked, unsubstituted in the cytosol. isoheptadecanoyl-lipoteichoic acid synthesis (n=24), linked, unsubstituted (EC 2.7.8.12), no gene assigned.
- 24 UDP-glucose + Isoheptadecanoyllipoteichoic acid (n=24), linked, unsubstituted → 24 UDP + Isoheptadecanoyllipoteichoic acid (n=24), linked, glucose substituted in the cytosol. isoheptadecanoyl-lipoteichoic acid synthesis (n=24), linked, glucose substituted (EC 2.4.1.52), no gene assigned.
- 24 CDPglycerol + Diglucosyl-1,2 dianteisoheptadecanoylglycerol → 24 CMP + Anteisoheptadecanoyllipoteichoic acid (n=24), linked, unsubstituted in the cytosol. anteisoheptadecanoyl-lipoteichoic acid synthesis (n=24), linked, unsubstituted (EC 2.7.8.12), no gene assigned.
- 24 UDP-glucose + Anteisoheptadecanoyllipoteichoic acid (n=24), linked, unsubstituted → 24 UDP + Anteisoheptadecanoyllipoteichoic acid (n=24), linked, glucose substituted in the cytosol. anteisoheptadecanoyl-lipoteichoic acid synthesis (n=24), linked, glucose substituted (EC 2.4.1.52), no gene assigned.
- 24 CDPglycerol + Diglucosyl-1,2 diisotetradecanoylglycerol → 24 CMP + Isotetradecanoyllipoteichoic acid (n=24), linked, unsubstituted in the cytosol. isotetradecanoyl-lipoteichoic acid synthesis (n=24), linked, unsubstituted (EC 2.7.8.12), no gene assigned.
- 24 UDP-glucose + Isotetradecanoyllipoteichoic acid (n=24), linked, unsubstituted → 24 UDP + Isotetradecanoyllipoteichoic acid (n=24), linked, glucose substituted in the cytosol. isotetradecanoyl-lipoteichoic acid synthesis (n=24), linked, glucose substituted (EC 2.4.1.52), no gene assigned.
- 24 CDPglycerol + Diglucosyl-1,2 diisopentadecanoylglycerol → 24 CMP + Isopentadecanoyllipoteichoic acid (n=24), linked, unsubstituted in the cytosol. isopentadecanoyl-lipoteichoic acid synthesis (n=24), linked, unsubstituted (EC 2.7.8.12), no gene assigned.
- 24 UDP-glucose + Isopentadecanoyllipoteichoic acid (n=24), linked, unsubstituted → 24 UDP + Isopentadecanoyllipoteichoic acid (n=24), linked, glucose substituted in the cytosol. isopentadecanoyl-lipoteichoic acid synthesis (n=24), linked, glucose substituted (EC 2.4.1.52), no gene assigned.
- 24 CDPglycerol + Diglucosyl-1,2 dianteisopentadecanoylglycerol → 24 CMP + Anteisopentadecanoyllipoteichoic acid (n=24), linked, unsubstituted in the cytosol. anteisopentadecanoyl-lipoteichoic acid synthesis (n=24), linked, unsubstituted (EC 2.7.8.12), no gene assigned.
- 24 UDP-glucose + Anteisopentadecanoyllipoteichoic acid (n=24), linked, unsubstituted → 24 UDP + Anteisopentadecanoyllipoteichoic acid (n=24), linked, glucose substituted in the cytosol. anteisopentadecanoyl-lipoteichoic acid synthesis (n=24), linked, glucose substituted (EC 2.4.1.52), no gene assigned.
- 24 CDPglycerol + Diglucosyl-1,2 diisohexadecanoylglycerol → 24 CMP + Isohexadecanoyllipoteichoic acid (n=24), linked, unsubstituted in the cytosol. isohexadecanoyl-lipoteichoic acid synthesis (n=24), linked, unsubstituted (EC 2.7.8.12), no gene assigned.
- 24 UDP-glucose + Isohexadecanoyllipoteichoic acid (n=24), linked, unsubstituted → 24 UDP + Isohexadecanoyllipoteichoic acid (n=24), linked, glucose substituted in the cytosol. isohexadecanoyl-lipoteichoic acid synthesis (n=24), linked, glucose substituted (EC 2.4.1.52), no gene assigned.
- S-Adenosyl-L-methionine + tRNA guanine → S-Adenosyl-homocysteine + H+ + tRNA containing N1-methylguanine in the cytosol. S-Adenosyl-L-methionine:tRNA (guanine-N1-)-methyltransferase (EC 2.1.1.31), no gene assigned.
- S-Adenosyl-L-methionine + tRNA guanine → S-Adenosyl-homocysteine + tRNA containing N7-methylguanine in the cytosol. S-Adenosyl-L-methionine:tRNA (guanine-N7-)-methyltransferase (EC 2.1.1.33), no gene assigned.
- S-Adenosyl-L-methionine + tRNA guanine → S-Adenosyl-homocysteine + H+ + tRNA containing 2'-O-methylguanosine in the cytosol. S-Adenosyl-L-methionine:tRNA (guanosine-2'-O-)-methyltransferase (EC 2.1.1.34), no gene assigned.
- Fe2+ + Protoporphyrin ⇌ Heme + 2 H+ in the cytosol. ferrochelatase, no gene assigned.
- PPi + AICAR ⇌ PRPP + C04051 in the cytosol. adenine phosphoribosyltransferase (EC 2.4.2.7), no gene assigned.
- H2O + Gly-Cys → Glycine + L-Cysteine in the cytosol. Gly-Cys aminopeptidase (EC 3.4.11.2), no gene assigned.
- H2O + Gly-Leu → Glycine + L-Leucine in the cytosol. Gly-Leu aminopeptidase (EC 3.4.11.2), no gene assigned.
- H2O + Gly-Phe → Glycine + L-Phenylalanine in the cytosol. Gly-Phe aminopeptidase (EC 3.4.11.2), no gene assigned.
- H2O + Gly-Tyr → Glycine + L-Tyrosine in the cytosol. Gly-Try aminopeptidase (EC 3.4.11.2), no gene assigned.
- S-Adenosyl-L-methionine + Putrescine → CO2 + 5-Methylthioadenosine + Spermidine in the cytosol. Spermidine synthase, no gene assigned.
- H2O + Crotonyl-CoA ⇌ 3-Hydroxybutyryl-CoA in the cytosol. 3-Hydroxybutyryl-CoA-hydratase, no gene assigned.
- NAD + 3-Hydroxybutyryl-CoA ⇌ NADH + H+ + Acetoacetyl-CoA in the cytosol. 3-Hydroxybutyryl-CoA-reductase, no gene assigned.
- NADP + H+ + ferrodoxin (reduced form 4:2) ⇌ NADPH + ferrodoxin (oxidized form 4:2) in the cytosol. ferredoxin-NADP reductase (EC 1.18.1.2), no gene assigned.
- 2 Undecaprenyl-diphospho-N-acetylmuramoyl--N-acetylglucosamine-L-ala-D-glu-meso-2-6-diaminopimeloyl-D-ala-D-ala → 2 H+ + 2 Bactoprenyl diphosphate + two linked disacharide pentapeptide murein units (uncrosslinked, middle of chain) in the cytosol. Peptidoglycan subunit synthesis, no gene assigned.
- ATP + tRNA uridine + C15812 ⇌ PPi + AMP + C15811 + tRNA containing s2U in the cytosol. [enzyme]-S-sulfanylcysteine:tRNA-uridine sulfurtransferase(ATP-hydrolysing) (EC 2.8.1.4), no gene assigned.
- AMP + Cytochrome c3+ + Selenite → 2 H+ + Cytochrome c2+ + Adenylylselenate in the cytosol. AMP,sulfite:(acceptor) oxidoreductase (EC 1.8.99.2), no gene assigned.
- 2 Cytochrome c2+ + Adenylylselenate → AMP + 2 Cytochrome c3+ + Selenite in the cytosol. AMP,sulfite:(acceptor) oxidoreductase (EC 1.8.99.2), no gene assigned.
- 2 H+ + 2 Cytochrome c2+ + Nitrate → H2O + Nitrite + 2 Cytochrome c3+ in the cytosol. Nitrite:(acceptor) oxidoreductase (EC 1.7.99.4), no gene assigned.
- ATP + Protein tyrosine → ADP + Protein tyrosine phosphate in the cytosol. ATP:[protein]-L-tyrosine O-phosphotransferase (receptor-type) (EC 2.7.10.1, 2.7.10.2, 2.7.12.1, 2.7.12.2), no gene assigned.
- H2O + Protein tyrosine phosphate → Phosphate + H+ + Protein tyrosine in the cytosol. Protein-tyrosine-phosphate phosphohydrolase (EC 3.1.3.48), no gene assigned.
- NADPH + H+ + flavodoxin (oxidized) ⇌ NADP + flavodoxin (reduced) in the cytosol. flavodoxin reductase (NADPH) (EC 1.18.1.2), no gene assigned.
- ATP + flavodoxin (reduced) ⇌ H2O + dATP + flavodoxin (oxidized) in the cytosol. ribonucleoside-triphosphate reductase (ATP) (flavodoxin), no gene assigned.
- CTP + flavodoxin (reduced) ⇌ H2O + dCTP + flavodoxin (oxidized) in the cytosol. ribonucleoside-triphosphate reductase (CTP) (flavodoxin), no gene assigned.